# Photosynthesis > calvin cycle > sedoheptulose-1,7-bisphosphatase

Organism: Oryza alta
Source: MapMan bin assignment (PLAZA 5.0)

Genes assigned to this bin (2):
- GWHGAZTO028394
- GWHGAZTO078187

Identifier: 1.2.8
Parent bin: Photosynthesis > calvin cycle
